Path2Models BMID000000141332: Polyketide sugar unit biosynthesis
Organism: Sulfurihydrogenibium sp. (strain YO3AOP1)
4 reactions and 8 genes.
The model assigns no subsystems; reactions are grouped by the KEGG pathway of their KEGG reaction, so a group may be only a fragment of its pathway. Arrows are two-way because the pipeline did not curate directions.

1. dTDP-6-deoxy-L-talose:NADP+ 4-oxidoreductase, EC 1.1.1.133, 1.1.1.134
   H(+) + dTDP-4-dehydro-6-deoxy-L-mannose(2-) + NADPH <-> NADP(+) + dTDP-6-deoxy-beta-L-mannose  (intracellular)
   Genes: SYO3AOP1_1531 or MetaCyc_GI6I_1582_MONOMER
   KEGG R02776, R02777

2. dTDP-4-dehydro-6-deoxy-D-glucose 3,5-epimerase, EC 5.1.3.13
   dTDP-4-dehydro-6-deoxy-L-mannose(2-) <-> dTDP-4-dehydro-6-deoxy-alpha-D-glucose  (intracellular)
   Genes: SYO3AOP1_1389 or MetaCyc_GI6I_1438_MONOMER
   KEGG R06514

3. dTDPglucose 4,6-hydro-lyase, EC 4.2.1.46
   H2O + dTDP-4-dehydro-6-deoxy-alpha-D-glucose <-> dTDP-alpha-D-glucose  (intracellular)
   Genes: SYO3AOP1_1390 or MetaCyc_GI6I_1439_MONOMER
   KEGG R06513

4. dTTP:alpha-D-glucose-1-phosphate thymidylyltransferase, EC 2.7.7.24, 2.7.7.33
   H(+) + diphosphate(3-) + dTDP-alpha-D-glucose <-> H(+) + dTTP(3-) + alpha-D-glucose 1-phosphate(2-)  (intracellular)
   Genes: SYO3AOP1_1388 or MetaCyc_GI6I_1437_MONOMER
   KEGG R02328

Genes: SYO3AOP1_1531, MetaCyc_GI6I_1582_MONOMER, SYO3AOP1_1389, MetaCyc_GI6I_1438_MONOMER, SYO3AOP1_1390, MetaCyc_GI6I_1439_MONOMER, SYO3AOP1_1388, MetaCyc_GI6I_1437_MONOMER